Clusters of the STRING functional association network
Organism: Equus caballus

Mixed, incl. Biosynthesis of unsaturated fatty acids, and Triglyceride catabolism: CCRL2, ADIPOQ, GPR1, ELOVL2, ELOVL7, PPARD, PDK4, FABP5, ADIPOR1, HSD17B12, CIDEB, FGF21, ELOVL6, PNPLA2, PLIN1, PNPLA5, RARRES2, SCD5, ELOVL5, SCD, FABP2, RETN, UCP3, PRDM16, TMEM26, TECR, FABP6, ELOVL4, HACD3, ELOVL3, FADS3, UCP1, CIDEA, FABP7, FABP3, RETNLB, LOC100070719, FABP4, PPARGC1A, FADS2, ENSECAP00000036553, ESRRA, ELOVL1, HACD4, MAFA, PLIN4, FABP1, ABHD5, FADS1, ADIPOR2, PLIN5, HACD1, PLIN2, CIDEC, NRF1
Mixed, incl. Triglyceride catabolism, and Adipokinetic hormone receptor activity: CCRL2, ADIPOQ, GPR1, PPARD, PDK4, FABP5, ADIPOR1, CIDEB, FGF21, PNPLA2, PLIN1, PNPLA5, RARRES2, FABP2, RETN, UCP3, PRDM16, TMEM26, FABP6, UCP1, CIDEA, FABP7, FABP3, RETNLB, FABP4, PPARGC1A, ENSECAP00000036553, ESRRA, MAFA, PLIN4, FABP1, ABHD5, ADIPOR2, PLIN5, PLIN2, CIDEC, NRF1
Mixed, incl. Triglyceride catabolism, and CIDE-N domain: PPARD, PDK4, FABP5, CIDEB, FGF21, PNPLA2, PLIN1, PNPLA5, FABP2, UCP3, PRDM16, TMEM26, FABP6, UCP1, CIDEA, FABP7, FABP3, FABP4, PPARGC1A, ENSECAP00000036553, ESRRA, MAFA, PLIN4, FABP1, ABHD5, PLIN5, PLIN2, CIDEC, NRF1
Mixed, incl. Regulation of sequestering of triglyceride, and CIDE-N domain: PDK4, CIDEB, FGF21, PNPLA2, PLIN1, PNPLA5, UCP3, PRDM16, TMEM26, UCP1, CIDEA, PPARGC1A, ENSECAP00000036553, ESRRA, PLIN4, ABHD5, PLIN5, PLIN2, CIDEC, NRF1
Perilipin, and Negative regulation of sequestering of triglyceride: PNPLA2, PLIN1, PLIN4, ABHD5, PLIN2, CIDEC
Mixed, incl. Oxidative phosphorylation uncoupler activity, and Oestrogen-related receptor: PDK4, FGF21, UCP3, PRDM16, TMEM26, UCP1, CIDEA, PPARGC1A, ESRRA, NRF1
Mixed, incl. Oestrogen-related receptor, and Regulation of acyl-CoA biosynthetic process: PDK4, UCP3, PPARGC1A, ESRRA, NRF1
Mixed, incl. Oxidative phosphorylation uncoupler activity, and CIDE-N domain: FGF21, PRDM16, TMEM26, UCP1, CIDEA
Cytosolic fatty-acid binding: FABP5, FABP2, FABP6, FABP3, FABP4, FABP1
Resistin, and Adiponectin binding: ADIPOQ, ADIPOR1, RETN, RETNLB, ADIPOR2
UmuC domain, and Zeta DNA polymerase complex: REV3L, POLI, MAD2L2, REV1, POLH
Fatty acid elongation, and acyl-CoA desaturase activity: ELOVL2, ELOVL7, HSD17B12, ELOVL6, SCD5, ELOVL5, SCD, TECR, ELOVL4, HACD3, ELOVL3, LOC100070719, FADS2, ELOVL1, HACD4, FADS1, HACD1
Biosynthesis of unsaturated fatty acids: ELOVL2, HSD17B12, ELOVL6, SCD5, SCD, TECR, HACD3, LOC100070719, HACD4, FADS1, HACD1
Protein-tyrosine phosphatase-like, PTPLA, and Fatty acid elongase complex: HSD17B12, TECR, HACD3, LOC100070719, HACD4, HACD1
Mixed, incl. Vitamin B6 metabolism, and glycerol-3-phosphatase activity: PDXP, UBTD1, PGP, PNPO, DIP2B, CCDC122, PDXK, HELZ2, PLPBP, RIOX2, PHOSPHO2, LACC1, ZDHHC16, VTCN1, AOX4
Vitamin B6 metabolism: PDXP, PNPO, PDXK, PHOSPHO2, AOX4
Mixed, incl. glycerol-3-phosphatase activity, and Dip2-like domain: UBTD1, PGP, DIP2B, HELZ2, RIOX2, ZDHHC16, VTCN1
Purine metabolism: AMPD3, PDE11A, IMPDH2, ADA, PDE10A, LOC100066125, ENTPD4, ADSS2, NT5C3A, ENPP3, ADCY10, AK5, ENTPD6, ENPP1, ENTPD5, CDA, DGUOK, THTPA, AMPD1, AK6, UCK1, NUDT16, ENTPD1, UCK2, LOC100065586, SLFN12, GUCY2C, NT5C1A, DCK, PDE1A, GMPR, GMPS, NT5C3B, NTPCR, AK2, PDE3B, PDE3A, NT5M, AMPD2, PDE8A, IMPDH1, NT5C2, UPP1, PDE8B, TPK1, LOC100058767, TYMP, CANT1, ENTPD3, UPRT, AK4, ADK, PDE4C, PDE4B, AK7, PDE4D, RDH14, ADSS1, PDE1C
35-cyclic nucleotide phosphodiesterase, and Thiamine metabolism: AMPD3, PDE11A, PDE10A, LOC100066125, ENPP3, ADCY10, AK5, ENPP1, THTPA, AMPD1, AK6, ENTPD1, LOC100065586, GUCY2C, PDE1A, NTPCR, AK2, AMPD2, PDE8A, PDE8B, TPK1, AK4, ADK, PDE4C, PDE4B, AK7, PDE4D, PDE1C
35-cyclic nucleotide phosphodiesterase, and AMP deaminase: AMPD3, PDE11A, PDE10A, LOC100066125, ENPP3, ADCY10, ENPP1, AMPD1, AK6, ENTPD1, GUCY2C, PDE1A, AMPD2, PDE8A, PDE8B, ADK, PDE4C, PDE4B, PDE4D, PDE1C
Mixed, incl. AMP deaminase, and 35-cyclic nucleotide phosphodiesterase: AMPD3, PDE11A, PDE10A, ENPP3, ENPP1, AMPD1, AK6, ENTPD1, GUCY2C, PDE1A, AMPD2, ADK, PDE4B, PDE1C
AMP deaminase, and Adenosine kinase: AMPD3, ENPP1, AMPD1, ENTPD1, AMPD2, ADK
35-cyclic nucleotide phosphodiesterase N-terminal, and Basophil activation: PDE10A, ENPP3, GUCY2C, PDE1A, PDE1C
Thiamine metabolism: AK5, THTPA, LOC100065586, TPK1, AK4, AK7
Fanconi anaemia nuclear complex, and Double-strand break repair involved in meiotic recombination: FAAP100, FANCI, FANCC, FAAP24, FANCE, FANCG, FANCB, FANCD2, UBE2T, FANCA, FANCF, FANCL, CENPX
Pyrimidine metabolism, and Purine biosynthesis: IMPDH2, ADA, ENTPD4, ADSS2, NT5C3A, ENTPD6, ENTPD5, CDA, DGUOK, UCK1, NUDT16, UCK2, NT5C1A, DCK, GMPR, GMPS, NT5C3B, NT5M, IMPDH1, NT5C2, UPP1, LOC100058767, TYMP, CANT1, ENTPD3, UPRT, RDH14, ADSS1
Pyrimidine salvage, and Purine deoxyribonucleoside monophosphate metabolic process: ADA, NT5C3A, CDA, DGUOK, UCK1, UCK2, NT5C1A, DCK, NT5C3B, NT5M, NT5C2, UPP1, LOC100058767, TYMP, UPRT
dAMP metabolic process, and 5(3)-deoxyribonucleotidase: ADA, NT5C1A, DCK, NT5M, NT5C2, LOC100058767
Pyrimidine salvage: CDA, UCK1, UCK2, UPP1, TYMP, UPRT
Purine biosynthesis, and Uridine-diphosphatase activity: IMPDH2, ENTPD4, ADSS2, ENTPD6, ENTPD5, NUDT16, GMPR, GMPS, IMPDH1, CANT1, ENTPD3, RDH14, ADSS1
Fanconi anaemia nuclear complex: FAAP100, FANCC, FANCE, FANCG, FANCB, FANCA, FANCF, FANCL
Cytidine-diphosphatase activity, and Uridine-diphosphatase activity: ENTPD4, ENTPD6, ENTPD5, CANT1, ENTPD3
Adenylosuccinate synthetase, and GMP reductase: ADSS2, NUDT16, GMPR, RDH14, ADSS1
Interconversion of nucleotide di- and triphosphates, and Deoxynucleoside kinase activity: CMPK1, TK2, CTPS1, F6ZMM1_HORSE, NUDT2, DTYMK, AK9, CMPK2, NME6, ITPA, GLRX2, TK1, DCTD, CTPS2, NME4, CDADC1, RRM1, GLRX, DCTPP1, APRT, ENSECAP00000023294, AK8, ENSECAP00000024521, DUT, NME3, HDDC3, NME7, RRM2, NME1, RRM2B
Interconversion of nucleotide di- and triphosphates, and Nucleotide metabolism: CMPK1, CTPS1, F6ZMM1_HORSE, NUDT2, AK9, CMPK2, NME6, ITPA, GLRX2, DCTD, CTPS2, NME4, RRM1, GLRX, DCTPP1, APRT, AK8, DUT, NME3, HDDC3, NME7, RRM2, NME1, RRM2B
CTP biosynthetic process, and UMP kinase activity: CMPK1, CTPS1, NUDT2, CMPK2, NME6, DCTD, CTPS2, NME4, DCTPP1, DUT, NME3, HDDC3, NME7, NME1
Cytoophidium, and Nucleoside diphosphate kinase, active site: CTPS1, NUDT2, NME6, CTPS2, NME4
UMP kinase activity, and dUTP catabolic process: CMPK1, CMPK2, DUT, NME3, NME7
Mixed, incl. Ribonucleoside-diphosphate reductase activity, and Cilia- and flagella-associated protein 206: F6ZMM1_HORSE, AK9, RRM1, GLRX, AK8, RRM2, RRM2B
Thymidine metabolic process, and Deoxycytidylate deaminase domain: TK2, DTYMK, TK1, CDADC1, ENSECAP00000024521
